CDP-diacylglycerol biosynthesis in Dehalogenimonas etheniformans

Class: Phospholipid metabolism. Proteins placed by automatic annotation (unreviewed entries).

Sub-pathway: CDP-diacylglycerol from sn-glycerol 3-phosphate
Step 3 of 3: phosphatidate cytidylyltransferase (EC 2.7.7.41). Genes: JP09_004585 (A0A2P5P7W6)
  a 1,2-diacyl-sn-glycero-3-phosphate + CTP + H(+) = a CDP-1,2-diacyl-sn-glycerol + diphosphate [RHEA:16229]
